One subsystem of EMBL GEMs Sphingomonas melonis TY, a genome-scale metabolic model of Sphingomonas melonis TY: 6 reactions and 5 genes.
The model file names no subsystems; reactions are grouped by the subsystem or pathway that their identifiers have in BiGG, VMH, KEGG or MetaCyc, so a group may be only a fragment of its pathway.

1. Lysine oxygenase, EC 1.13.12.2
   L-Lysine + O2 => CO2 + H+ + H2O + 5-Aminopentanamide  (cytosol)

2. APENTAMAH, EC 3.5.1.30
   H2O + 5-Aminopentanamide => 5-Aminopentanoate + Ammonia  (cytosol)

3. 5-aminopentanoate:2-oxoglutarate aminotransferase, EC 2.6.1.48
   2-Oxoglutarate + 5-Aminopentanoate <=> L-Glutamate + 5-Oxopentanoate  (cytosol)

4. Glutarate-semialdehyde:NAD+ oxidoreductase, EC 1.2.1.20
   H2O + NAD+ + 5-Oxopentanoate => 2 H+ + NADH + Glutarate  (cytosol)
   Genes: WP_017978001.1 or WP_017979404.1 or WP_024310429.1 or WP_053111704.1

5. Glutaryl-CoA synthetase, EC 6.2.1.6
   ATP + CoA + Glutarate => ADP + Phosphate + Glutaryl-CoA  (cytosol)
   Genes: WP_017978730.1

6. Glutaryl-CoA dehydrogenase (citosol), EC 1.3.99.7
   FAD + H+ + Glutaryl-CoA => Crotonoyl-CoA + CO2 + FADH2  (cytosol)

Subsystem: Lysine metabolism